N(7)-methylguanine-tRNA biosynthesis in Fusarium verticillioides 7600

Class: tRNA modification. Proteins placed by automatic annotation (unreviewed entries).

Member: tRNA (guanine(46)-N(7))-methyltransferase (EC 2.1.1.33). Genes: TRM8 (FVEG_03825, W7M2L8)
  guanosine(46) in tRNA + S-adenosyl-L-methionine = N(7)-methylguanosine(46) in tRNA + S-adenosyl-L-homocysteine [RHEA:42708]
Other members. Genes: FVEG_05160 (W7M8V5)
